TSPYL4: predicted functional interactions
Reactome functional interaction network. Organism: Homo sapiens.

- TSPYL4 has a predicted functional interaction (classifier score) with H3-4 (0.89), NAP1L3 (0.97), NAP1L4 (0.93), NAP1L5 (0.93), TSPYL1 (0.93).